L-proline biosynthesis in Bacillus velezensis FZB42

Class: Amino-acid biosynthesis. Proteins placed by automatic annotation (unreviewed entries).

Sub-pathway: L-glutamate 5-semialdehyde from L-glutamate
Step 1 of 2: glutamate 5-kinase (EC 2.7.2.11). Genes: proB (RBAM_012930, A7Z3T0), proB (RBAM_018640, A7Z5F0)
  L-glutamate + ATP = L-glutamyl 5-phosphate + ADP [RHEA:14877]

Sub-pathway: L-glutamate 5-semialdehyde from L-ornithine
Step 1 of 1: ornithine aminotransferase (EC 2.6.1.13). Genes: rocD (RBAM_037250, A7ZAM8)
  a 2-oxocarboxylate + L-ornithine = L-glutamate 5-semialdehyde + an L-alpha-amino acid [RHEA:13877]

Sub-pathway: L-proline from L-glutamate 5-semialdehyde
Step 1 of 1: pyrroline-5-carboxylate reductase (EC 1.5.1.2). Genes: proC (RBAM_023900, A7Z6X4)
  L-proline + NAD(+) = (S)-1-pyrroline-5-carboxylate + NADH + 2 H(+) [RHEA:14105]
  L-proline + NADP(+) = (S)-1-pyrroline-5-carboxylate + NADPH + 2 H(+) [RHEA:14109]
Step 1 of 1: pyrroline-5-carboxylate reductase (EC 1.5.1.2). Genes: proC (RBAM_018650, A7Z5F1), proC (RBAM_021930, A7Z6C8)
  L-proline + NADP(+) = (S)-1-pyrroline-5-carboxylate + NADPH + 2 H(+) [RHEA:14109]
  L-proline + NAD(+) = (S)-1-pyrroline-5-carboxylate + NADH + 2 H(+) [RHEA:14105]
